A KEGG organism pathway
Organism: Pectobacterium versatile (Prokaryotes > Bacteria > Enterobacteria > Pectobacterium)
Projected from a reference pathway through KEGG orthologs, so not all of it need apply to this organism.

Genes
lacZ (OA04_29140): Beta-galactosidase [K01190; EC 3.2.1.23]

The pathway described above: Other glycan degradation - Pectobacterium versatile
KEGG pathway pvz00511
Class: Metabolism > Glycan biosynthesis and metabolism
